Organism: Lactobacillus helveticus CIRM-BIA 953. Proteins placed by automatic annotation (unreviewed entries).

Member: galactokinase (EC 2.7.1.6). Genes: galK (LHCIRMBIA953_02732, U4QNZ8)
  alpha-D-galactose + ATP = alpha-D-galactose 1-phosphate + ADP + H(+) [RHEA:13553]
Member: UDP-glucose--hexose-1-phosphate uridylyltransferase (EC 2.7.7.12). Genes: galT (LHCIRMBIA953_02733, U4QJK8)
  alpha-D-galactose 1-phosphate + UDP-alpha-D-glucose = alpha-D-glucose 1-phosphate + UDP-alpha-D-galactose [RHEA:13989]
Member: UDP-glucose 4-epimerase (EC 5.1.3.2). Genes: LHCIRMBIA953_00193 (U4Q9V4)
  UDP-alpha-D-glucose = UDP-alpha-D-galactose [RHEA:22168]

Pathway: galactose metabolism (carbohydrate metabolism) in Lactobacillus helveticus CIRM-BIA 953.
